Organism: Davidia involucrata
Source: MapMan bin assignment (PLAZA 5.0)

Genes assigned to this bin (3):
- Dinv26372
- Dinv00920
- Dinv01894

MapMan bin: Vesicle trafficking > post-Golgi trafficking > vesicle tethering > RAB5-RAB7-dependent pathway > MON1-CCZ1 RAB7 nucleotide exchange factor complex > component CCZ1
Identifier: 22.3.4.5.5.2
Parent bin: Vesicle trafficking > post-Golgi trafficking > vesicle tethering > RAB5-RAB7-dependent pathway > MON1-CCZ1 RAB7 nucleotide exchange factor complex
